Organism: Xylona heveae TC161. Proteins placed by automatic annotation (unreviewed entries).

Sub-pathway: L-histidine from 5-phospho-alpha-D-ribose 1-diphosphate
Step 1 of 9: ATP phosphoribosyltransferase (EC 2.4.2.17). Genes: L228DRAFT_279962 (A0A165JZ18)
  1-(5-phospho-beta-D-ribosyl)-ATP + diphosphate = 5-phospho-alpha-D-ribose 1-diphosphate + ATP [RHEA:18473]
Step 3 of 9: phosphoribosyl-AMP cyclohydrolase (EC 3.5.4.19); phosphoribosyl-ATP diphosphatase (EC 3.6.1.31); histidinol dehydrogenase (EC 1.1.1.23). Genes: L228DRAFT_220873 (A0A165GDX9)
  1-(5-phospho-beta-D-ribosyl)-5'-AMP + H2O = 1-(5-phospho-beta-D-ribosyl)-5-[(5-phospho-beta-D-ribosylamino)methylideneamino]imidazole-4-carboxamide [RHEA:20049]
  1-(5-phospho-beta-D-ribosyl)-ATP + H2O = 1-(5-phospho-beta-D-ribosyl)-5'-AMP + diphosphate + H(+) [RHEA:22828]
  L-histidinol + 2 NAD(+) + H2O = L-histidine + 2 NADH + 3 H(+) [RHEA:20641]
Step 4 of 9: 1-(5-phosphoribosyl)-5-[(5-phosphoribosylamino)methylideneamino]imidazole-4-carboxamide isomerase (EC 5.3.1.16). Genes: L228DRAFT_246890 (A0A165GT29)
  1-(5-phospho-beta-D-ribosyl)-5-[(5-phospho-beta-D-ribosylamino)methylideneamino]imidazole-4-carboxamide = 5-[(5-phospho-1-deoxy-D-ribulos-1-ylimino)methylamino]-1-(5-phospho-beta-D-ribosyl)imidazole-4-carboxamide [RHEA:15469]
Step 5 of 9: imidazole glycerol-phosphate synthase (EC 4.3.2.10); glutaminase (EC 3.5.1.2). Genes: L228DRAFT_250548 (A0A165A8W7)
  5-[(5-phospho-1-deoxy-D-ribulos-1-ylimino)methylamino]-1-(5-phospho-beta-D-ribosyl)imidazole-4-carboxamide + L-glutamine = D-erythro-1-(imidazol-4-yl)glycerol 3-phosphate + 5-amino-1-(5-phospho-beta-D-ribosyl)imidazole-4-carboxamide + L-glutamate + H(+) [RHEA:24793]
  L-glutamine + H2O = L-glutamate + NH4(+) [RHEA:15889]
Step 6 of 9: imidazoleglycerol-phosphate dehydratase (EC 4.2.1.19). Genes: L228DRAFT_284364 (A0A165FSA1)
  D-erythro-1-(imidazol-4-yl)glycerol 3-phosphate = 3-(imidazol-4-yl)-2-oxopropyl phosphate + H2O [RHEA:11040]
Step 8 of 9: histidinol-phosphatase (EC 3.1.3.15). Genes: L228DRAFT_211080 (A0A165GLF0)
  L-histidinol phosphate + H2O = L-histidinol + phosphate [RHEA:14465]

Pathway: L-histidine biosynthesis (amino-acid biosynthesis) in Xylona heveae TC161.
